A KEGG organism pathway
Organism: Actinotignum urinale (Prokaryotes > Bacteria > Actinomycetota > Actinotignum)
The steps and any description are KEGG's general ones. This genome's genes are matched to them by orthology.
Only part of this genome's gene assignments is listed here.

Genes
  CJ184_000750: polyribonucleotide nucleotidyltransferase [K00962; EC 2.7.7.8]
  ruvC (CJ184_007540): crossover junction endodeoxyribonuclease RuvC [K01159; EC 3.1.21.10]
  dnaB (CJ184_002980): replicative DNA helicase [K02314; EC 5.6.2.3]
  dnaG (CJ184_006395): DNA primase [K02316; EC 2.7.7.101]
  dnaE (CJ184_000525): DNA polymerase III subunit alpha [K02337; EC 2.7.7.7]
  dnaN (CJ184_002855): DNA polymerase III subunit beta [K02338; EC 2.7.7.7]
  CJ184_006485: DNA polymerase III subunit delta [K02340; EC 2.7.7.7]
  CJ184_003760: DNA polymerase III subunit delta' [K02341; EC 2.7.7.7]
  CJ184_000025: 3'-5' exonuclease [K02342; EC 2.7.7.7]
  CJ184_005015: exonuclease domain-containing protein [K02342; EC 2.7.7.7]
  CJ184_005305: exonuclease domain-containing protein [K02342; EC 2.7.7.7]
  CJ184_003910: DNA polymerase III subunit gamma and tau [K02343; EC 2.7.7.7]
  CJ184_002960: single-stranded DNA-binding protein [K03111]
  ruvB (CJ184_007530): Holliday junction branch migration DNA helicase RuvB [K03551; EC 5.6.2.4]
  recA (CJ184_000695): recombination protein RecA [K03553]
  recO (CJ184_006670): DNA repair protein RecO (recombination protein O) [K03584]
  recF (CJ184_002850): DNA replication and repair protein RecF [K03629]
  recN (CJ184_007395): DNA repair protein RecN (Recombination protein N) [K03631]
  CJ184_006070: ATP-dependent DNA helicase RecG [K03655; EC 5.6.2.4]
  CJ184_001590: ATP-dependent DNA helicase UvrD2 [K03657; EC 5.6.2.4]
  CJ184_005115: UvrD-helicase domain-containing protein [K03657; EC 5.6.2.4]
  CJ184_005400: ATP-dependent DNA helicase [K03657; EC 5.6.2.4]
  CJ184_007065: hypothetical protein [K04066; EC 5.6.2.4]
  recR (CJ184_003915): recombination protein RecR [K06187]

The pathway described above: Homologous recombination - Actinotignum urinale
KEGG pathway auu03440
Class: Genetic Information Processing > Replication and repair

Homologous recombination (HR) is essential for the accurate repair of DNA double-strand breaks (DSBs), potentially lethal lesions. HR takes place in the late S-G2 phase of the cell cycle and involves the generation of a single-stranded region of DNA, followed by strand invasion, formation of a Holliday junction, DNA synthesis using the intact strand as a template, branch migration and resolution. It is investigated that RecA/Rad51 family proteins play a central role. The breast cancer susceptibility protein Brca2 and the RecQ helicase BLM (Bloom syndrome mutated) are tumor suppressors that maintain genome integrity, at least in part, through HR.
